EMBL GEMs Paenibacillus curdlanolyticus YK9: Inorganic Ion Transport and Metabolism
Organism: Paenibacillus curdlanolyticus YK9
17 reactions and 15 genes.
The model file names no subsystems; reactions are grouped by the subsystem or pathway that their identifiers have in BiGG, VMH, KEGG or MetaCyc, so a group may be only a fragment of its pathway.

reaction | equation | compartment | EC | gene rule | PMID
Cadmium (+2) transport in via permease (no H+) | Cadmium [periplasm] → Cadmium [cytosol] | several | - | - | -
Chloride transport out via proton antiport (2:1) (periplasm) | H+ [cytosol] + 2 Chloride [periplasm] → 2 Chloride [cytosol] + H+ [periplasm] | several | - | WP_006037125.1 | -
Copper transport in via permease (no H+) | Cu2+ [periplasm] → Cu2+ [cytosol] | several | - | - | -
FMNH2-dependent monooxygenase | Reduced FMN + Isethionic acid + O2 → FMN + Glycolaldehyde + H+ + H2O + Sulfite | cytosol | 1.14.14.5 | WP_006036468.1 | -
FMNH2-dependent monooxygenase (methanesulfonate) | Reduced FMN + Methanesulfonate + O2 → Formaldehyde + FMN + H+ + H2O + Sulfite | cytosol | 1.14.14.5 | WP_006036468.1 | -
FMNH2-dependent monooxygenase (ethanesulfonate) | Ethanesulfonate + Reduced FMN + O2 → Acetaldehyde + FMN + H+ + H2O + Sulfite | cytosol | - | WP_006036468.1 | -
FMNH2-dependent monooxygenase (butanesulfonate) | Butanesulfonate + Reduced FMN + O2 → Butanal + FMN + H+ + H2O + Sulfite | cytosol | 1.14.14.5 | WP_006036468.1 | -
FMNH2-dependent monooxygenase (sulfoacetate) | Reduced FMN + O2 + Sulfoacetate → FMN + Glyoxylate + H+ + H2O + Sulfite | cytosol | - | WP_006036468.1 | -
Iron (II) transport via ABC system (periplasm) | ATP [cytosol] + H2O [cytosol] + Fe2+ [periplasm] → ADP [cytosol] + Fe2+ [cytosol] + H+ [cytosol] + Phosphate [cytosol] | several | - | WP_006039840.1 | -
Potassium transport out via proton antiport (periplasm) | Potassium [cytosol] + H+ [periplasm] → H+ [cytosol] + Potassium [periplasm] | several | - | WP_006037851.1 | -
Magnesium (Mg+2) ABC transporter (ubtake, periplasm) | ATP [cytosol] + H2O [cytosol] + Magnesium [periplasm] → ADP [cytosol] + H+ [cytosol] + Magnesium [cytosol] + Phosphate [cytosol] | several | 3.6.3.2 | WP_040711878.1 | -
Molybdate transport via ABC system (periplasm) | ATP [cytosol] + H2O [cytosol] + Molybdate [periplasm] → ADP [cytosol] + H+ [cytosol] + Molybdate [cytosol] + Phosphate [cytosol] | several | 3.6.3.29 | WP_006037350.1 and WP_006038934.1 and WP_006038935.1 and WP_006038936.1 | -
Sodium transport out via proton antiport (cytoplasm to periplasm) | Sodium [cytosol] + H+ [periplasm] → H+ [cytosol] + Sodium [periplasm] | several | - | WP_006037217.1 or WP_006037851.1 or WP_006038943.1 | -
Ammonia reversible transport (periplasm) | Ammonium [periplasm] ⇌ Ammonium [cytosol] | several | - | none (spontaneous) | -
Nitrate transport in via nitrite antiport (periplasm) | Nitrite [cytosol] + Nitrate [periplasm] → Nitrate [cytosol] + Nitrite [periplasm] | several | - | WP_006036885.1 | -
Sulfate transport via ABC system (periplasm) | ATP [cytosol] + H2O [cytosol] + Sulfate [periplasm] → ADP [cytosol] + H+ [cytosol] + Phosphate [cytosol] + Sulfate [cytosol] | several | 3.6.3.25 | (WP_006037349.1 and WP_006037350.1 and WP_006037351.1 and WP_006037352.1) or (WP_006037350.1 and WP_006038934.1 and WP_006038935.1 and WP_006038936.1) | -
Thiosulfate transport via ABC system (periplasm) | ATP [cytosol] + H2O [cytosol] + Thiosulfate [periplasm] → ADP [cytosol] + H+ [cytosol] + Phosphate [cytosol] + Thiosulfate [cytosol] | several | 3.6.3.25 | WP_006037350.1 and WP_006038934.1 and WP_006038935.1 and WP_006038936.1 | -

Genes: WP_006037125.1, WP_006036468.1, WP_006039840.1, WP_006037851.1, WP_040711878.1, WP_006037350.1, WP_006038934.1, WP_006038935.1, WP_006038936.1, WP_006037217.1, WP_006038943.1, WP_006036885.1, WP_006037349.1, WP_006037351.1, WP_006037352.1